MapMan bin: Cell wall organisation > pectin > rhamnogalacturonan II
Species: Chenopodium quinoa
Database: MapMan bin assignment (PLAZA 5.0)
Identifier: 21.3.3
Parent bin: Cell wall organisation > pectin
Child terms with annotated genes: Cell wall organisation > pectin > rhamnogalacturonan II > biosynthesis (9)

Cell wall organisation > pectin > rhamnogalacturonan II > biosynthesis (9):
- AUR62004833
- AUR62022632
- AUR62034260
- LOC110693270 (3-deoxy-manno-octulosonate cytidylyltransferase, mitochondrial-like)
- LOC110693345 (2-dehydro-3-deoxyphosphooctonate aldolase 1-like)
- LOC110704554 (probable arabinose 5-phosphate isomerase)
- LOC110705583 (2-dehydro-3-deoxyphosphooctonate aldolase 1)
- LOC110711424 (2-dehydro-3-deoxyphosphooctonate aldolase 1-like)
- LOC110714129 (UDP-D-xylose:L-fucose alpha-1,3-D-xylosyltransferase MGP4-like)
